NAD(+) biosynthesis in Marinobacter nanhaiticus D15-8W

Class: Cofactor biosynthesis. Proteins placed by automatic annotation (unreviewed entries).

Sub-pathway: iminoaspartate from L-aspartate (oxidase route)
Step 1 of 1: L-aspartate oxidase (EC 1.4.3.16). Genes: J057_03240 (N6X6G3)
  L-aspartate + O2 = iminosuccinate + H2O2 [RHEA:25876]

Sub-pathway: nicotinate D-ribonucleotide from nicotinate
Step 1 of 1: nicotinate phosphoribosyltransferase (EC 6.3.4.21). Genes: J057_16890 (N6VYZ6)
  5-phospho-alpha-D-ribose 1-diphosphate + nicotinate + ATP + H2O = nicotinate beta-D-ribonucleotide + ADP + phosphate + diphosphate [RHEA:36163]

Sub-pathway: quinolinate from iminoaspartate
Step 1 of 1: quinolinate synthase (EC 2.5.1.72). Genes: nadA (J057_23205, N6WZY0)
  iminosuccinate + dihydroxyacetone phosphate = quinolinate + phosphate + 2 H2O + H(+) [RHEA:25888]

Sub-pathway: nicotinate D-ribonucleotide from quinolinate
Step 1 of 1: nicotinate-nucleotide diphosphorylase (carboxylating) (EC 2.4.2.19). Genes: J057_23690 (N6VW49)
  nicotinate beta-D-ribonucleotide + CO2 + diphosphate = quinolinate + 5-phospho-alpha-D-ribose 1-diphosphate + 2 H(+) [RHEA:12733]

Sub-pathway: deamido-NAD(+) from nicotinate D-ribonucleotide
Step 1 of 1: nicotinate-nucleotide adenylyltransferase (EC 2.7.7.18). Genes: nadD (J057_03915, N6WZ46)
  nicotinate beta-D-ribonucleotide + ATP + H(+) = deamido-NAD(+) + diphosphate [RHEA:22860]

Sub-pathway: NAD(+) from deamido-NAD(+) (L-Gln route)
Step 1 of 1: NAD(+) synthase (glutamine-hydrolyzing) (EC 6.3.5.1). Genes: nadE (J057_14660, N6WNP6)
  deamido-NAD(+) + L-glutamine + ATP + H2O = L-glutamate + AMP + diphosphate + NAD(+) + H(+) [RHEA:24384]

Sub-pathway: NAD(+) from deamido-NAD(+) (ammonia route)
Step 1 of 1: NAD(+) synthase (EC 6.3.1.5). Genes: nadE (J057_06366, N6WV86)
  deamido-NAD(+) + NH4(+) + ATP = AMP + diphosphate + NAD(+) + H(+) [RHEA:21188]
